Isoleucine, leucine, valine biosynthesis in Koleobacter methoxysyntrophicus NRmbB1

Genome GCF_017301615.1 (Clostridia); 10 of 11 orthologous groups present.

- IlvA, Threonine deaminase (COG1171; EC 4.3.1.19): H0A61_RS04235 (WP_241754947.1, 407 aa)
- IlvB, Acetolactate synthase large subunit (COG0028; EC 2.2.1.6): H0A61_RS02370 (WP_206708385.1, 532 aa), H0A61_RS13530 (WP_206707611.1, 561 aa), H0A61_RS13565 (WP_206707618.1, 553 aa)
- IlvH, Acetolactate synthase small subunit (COG0440; EC 2.2.1.6): H0A61_RS00885 (WP_206708107.1, 181 aa), H0A61_RS13560 (WP_206707617.1, 160 aa)
- IlvC, Ketol-acid reductoisomerase (COG0059; EC 1.1.1.86): H0A61_RS13555 (WP_206707616.1, 330 aa)
- IlvD, Dihydroxyacid dehydratase (COG0129; EC 4.2.1.9): H0A61_RS03735 (WP_206708637.1, 555 aa)
- LeuA, Isopropylmalate synthase (COG0119; EC 2.3.3.13): H0A61_RS07575 (WP_206706511.1, 364 aa), H0A61_RS13550 (WP_206707615.1, 513 aa)
- LeuC, 3-isopropylmalate dehydratase large subunit (COG0065; EC 4.2.1.33): H0A61_RS13545 (WP_206707614.1, 425 aa)
- LeuD, 3-isopropylmalate dehydratase small subunit (COG0066; EC 4.2.1.33): H0A61_RS13540 (WP_206707613.1, 168 aa)
- IlvE, Branched-chain amino acid aminotransferase (COG0115; EC 2.6.1.42): H0A61_RS04175 (WP_206708720.1, 281 aa), H0A61_RS13520 (WP_206707609.1, 292 aa)
- AspB, Alanine aminotransferase (COG0436; EC 2.6.1.2): H0A61_RS03030 (WP_206708507.1, 389 aa), H0A61_RS06845 (WP_206709203.1, 373 aa), H0A61_RS10950 (WP_206707146.1, 388 aa), H0A61_RS12640 (WP_206707450.1, 397 aa), H0A61_RS13770 (WP_241754910.1, 381 aa)
Not found in this genome: TyrB (COG1448)
